# Pyrimidine metabolism - Marinobacterium sediminicola
KEGG pathway msec00240
Organism: Marinobacterium sediminicola (Prokaryotes > Bacteria > other Gammaproteobacteria > Marinobacterium)
Derived from the reference map by orthology, which does not show that the pathway is active here.
Class: Metabolism > Nucleotide metabolism

Pyrimidine deoxyribonucleotide biosynthesis, UDP => dTTP (module M00938, complete in this genome):
1) UDP => dUDP. dUDP + Thioredoxin disulfide + H2O <=> Thioredoxin + UDP (R02018, EC 1.17.4.1). Catalysed by ribonucleoside-diphosphate reductase alpha chain: nrdA (LN244_05655); ribonucleoside-diphosphate reductase beta chain: nrdB (LN244_05660).
2) dUDP <=> dUTP. ATP + dUDP <=> ADP + dUTP (R02331, EC 2.7.4.6). Catalysed by nucleoside-diphosphate kinase: ndk (LN244_03550).
3) dUTP => dUMP. dUTP + H2O <=> dUMP + Diphosphate (R02100, EC 3.6.1.23). Catalysed by dUTP diphosphatase: dut (LN244_16105).
4) dUMP => dTMP. dUMP + 5,10-Methylenetetrahydrofolate <=> Dihydrofolate + dTMP (R02101, EC 2.1.1.45). Catalysed by thymidylate synthase: LN244_15405.
5) dTMP => dTDP. ATP + dTMP <=> ADP + dTDP (R02094, EC 2.7.4.9). Catalysed by dTMP kinase: tmk (LN244_08205).
6) dTDP <=> dTTP. ATP + dTDP <=> ADP + dTTP (R02093, EC 2.7.4.6). Catalysed by nucleoside-diphosphate kinase: ndk.

Pyrimidine ribonucleotide biosynthesis, UMP => UDP/UTP,CDP/CTP (module M00052, complete in this genome):
1) UMP <=> UDP. ATP + UMP <=> ADP + UDP (R00158, EC 2.7.4.22). Catalysed by uridylate kinase: pyrH (LN244_02365).
2) UDP <=> UTP. ATP + UDP <=> ADP + UTP (R00156, EC 2.7.4.6). Catalysed by nucleoside-diphosphate kinase: ndk.
3) UTP => CTP. ATP + UTP + Ammonia <=> ADP + Orthophosphate + CTP (R00571, EC 6.3.4.2). Catalysed by CTP synthase: LN244_02440. Alternatively: ATP + UTP + L-Glutamine + H2O <=> ADP + Orthophosphate + CTP + L-Glutamate (R00573, EC 6.3.4.2). Catalysed by CTP synthase: LN244_02440.
4) CTP <=> CDP. ATP + CDP <=> ADP + CTP (R00570, EC 2.7.4.6). Catalysed by nucleoside-diphosphate kinase: ndk.

Deoxyribonucleotide biosynthesis, ADP/GDP/CDP/UDP => dATP/dGTP/dCTP/dUTP (module M00053, complete in this genome):
1) ADP => dADP. dADP + Thioredoxin disulfide + H2O <=> Thioredoxin + ADP (R02017, EC 1.17.4.1). Catalysed by ribonucleoside-diphosphate reductase alpha chain: nrdA; ribonucleoside-diphosphate reductase beta chain: nrdB.
2) dADP => dATP. ATP + dADP <=> ADP + dATP (R01137, EC 2.7.4.6). Catalysed by nucleoside-diphosphate kinase: ndk.
3) New starting compound: GDP => dGDP. dGDP + Thioredoxin disulfide + H2O <=> GDP + Thioredoxin (R02019, EC 1.17.4.1). Catalysed by ribonucleoside-diphosphate reductase alpha chain: nrdA; ribonucleoside-diphosphate reductase beta chain: nrdB.
4) dGDP => dGTP. ATP + dGDP <=> ADP + dGTP (R01857, EC 2.7.4.6). Catalysed by nucleoside-diphosphate kinase: ndk.
5) New starting compound: CDP => dCDP. dCDP + Thioredoxin disulfide + H2O <=> Thioredoxin + CDP (R02024, EC 1.17.4.1). Catalysed by ribonucleoside-diphosphate reductase alpha chain: nrdA; ribonucleoside-diphosphate reductase beta chain: nrdB.
6) dCDP <=> dCTP. ATP + dCDP <=> ADP + dCTP (R02326, EC 2.7.4.6). Catalysed by nucleoside-diphosphate kinase: ndk.
7) New starting compound: UDP => dUDP. Reaction R02018 (nrdA, nrdB), as in step 1 of module M00938.
8) dUDP <=> dUTP. Reaction R02331 (ndk), as in step 2 of module M00938.

De novo pyrimidine biosynthesis, glutamine (+ PRPP) => UMP (module M00051, partly present):
1) L-Glutamine => Carbamoyl phosphate. 2 ATP + L-Glutamine + HCO3- + H2O <=> 2 ADP + Orthophosphate + L-Glutamate + Carbamoyl phosphate (R00575, EC 6.3.5.5). Catalysed by carbamoyl-phosphate synthase large subunit: carB (LN244_14705); carbamoyl-phosphate synthase small subunit: carA (LN244_14710).
2) Carbamoyl phosphate => N-Carbamoyl-L-aspartate. Carbamoyl phosphate + L-Aspartate <=> Orthophosphate + N-Carbamoyl-L-aspartate (R01397, EC 2.1.3.2). Catalysed by aspartate carbamoyltransferase catalytic subunit: LN244_00735.
3) N-Carbamoyl-L-aspartate <=> (S)-Dihydroorotate. (S)-Dihydroorotate + H2O <=> N-Carbamoyl-L-aspartate (R01993, EC 3.5.2.3). Catalysed by dihydroorotase: LN244_00730, pyrC (LN244_11940).
4) (S)-Dihydroorotate <=> Orotate. (S)-Dihydroorotate + Fumarate <=> Orotate + Succinate (R01867, EC 1.3.98.1). Catalysed by dihydroorotate dehydrogenase (fumarate): LN244_02885. Alternatively: (S)-Dihydroorotate + Quinone <=> Orotate + Hydroquinone (R01868, EC 1.3.5.2). Catalysed by dihydroorotate dehydrogenase: LN244_09490.
5) Orotate + 5-Phospho-alpha-D-ribose 1-diphosphate <=> Orotidine 5'-phosphate. Orotidine 5'-phosphate + Diphosphate <=> Orotate + 5-Phospho-alpha-D-ribose 1-diphosphate (R01870, EC 2.4.2.10). Catalysed by orotate phosphoribosyltransferase: pyrE (LN244_00485).
6) Orotidine 5'-phosphate => UMP. Orotidine 5'-phosphate <=> UMP + CO2 (R00965, EC 4.1.1.23). Catalysed by orotidine-5'-phosphate decarboxylase: pyrF (LN244_04290).

Further reactions:
  Uracil => UMP. UMP + Diphosphate <=> Uracil + 5-Phospho-alpha-D-ribose 1-diphosphate (R00966, EC 2.4.2.9). Catalysed by uracil phosphoribosyltransferase: upp (LN244_03850); pyrimidine operon attenuation protein / uracil phosphoribosyltransferase: pyrR (LN244_00740).
  UMP => Uridine. UMP + H2O <=> Uridine + Orthophosphate (R00963, EC 3.1.3.5). Catalysed by 5'/3'-nucleotidase: surE (LN244_02460).
  UMP => Uracil. UMP + H2O <=> Uracil + D-Ribose 5-phosphate (R12955, EC 3.2.2.10). Catalysed by pyrimidine/purine-5'-nucleotide nucleosidase: ppnN (LN244_09350).
  Uridine <=> Uracil. Uridine + Orthophosphate <=> Uracil + alpha-D-Ribose 1-phosphate (R01876, EC 2.4.2.2). Catalysed by purine/pyrimidine-nucleoside phosphorylase: LN244_01440.
  dUMP => dUDP. ATP + dUMP <=> ADP + dUDP (R02098, EC 2.7.4.9). Catalysed by dTMP kinase: tmk.
  dUMP => Deoxyuridine. dUMP + H2O <=> Deoxyuridine + Orthophosphate (R02102, EC 3.1.3.5). Catalysed by 5'/3'-nucleotidase: surE.
  Deoxyuridine <=> Uracil. Deoxyuridine + Orthophosphate <=> Uracil + 2-Deoxy-D-ribose 1-phosphate (R02484, EC 2.4.2.4). Catalysed by thymidine phosphorylase: LN244_12315, LN244_13035.
  dTMP => Thymidine. dTMP + H2O <=> Thymidine + Orthophosphate (R01569, EC 3.1.3.5). Catalysed by 5'/3'-nucleotidase: surE.
  dTMP => Thymine. dTMP + H2O <=> Thymine + 2-Deoxy-D-ribose 1-phosphate (R12956, EC 3.2.2.10). Catalysed by pyrimidine/purine-5'-nucleotide nucleosidase: ppnN.
  Thymidine <=> Thymine + 2-Deoxy-D-ribose 1-phosphate. Thymidine + Orthophosphate <=> Thymine + 2-Deoxy-D-ribose 1-phosphate (R01570, EC 2.4.2.2, 2.4.2.4). Catalysed by thymidine phosphorylase: LN244_12315, LN244_13035; purine/pyrimidine-nucleoside phosphorylase: LN244_01440.
  dTTP => dTMP. dTTP + H2O <=> dTMP + Diphosphate (R11323, EC 3.6.1.9, 3.6.1.-). Catalysed by nucleoside triphosphate diphosphatase: mazG (LN244_03705); nucleoside triphosphate pyrophosphatase: LN244_13425.
  UTP => UMP. UTP + H2O <=> UMP + Diphosphate (R00662, EC 3.6.1.9, 3.6.1.-). Catalysed by nucleoside triphosphate diphosphatase: mazG; nucleoside triphosphate pyrophosphatase: LN244_13425; UTP pyrophosphatase: LN244_05330.
  CTP => CMP. CTP + H2O <=> CMP + Diphosphate (R00515, EC 3.6.1.9, 3.6.1.-). Catalysed by nucleoside triphosphate diphosphatase: mazG; nucleoside triphosphate pyrophosphatase: LN244_13425.
  CMP => Cytosine. CMP + H2O <=> Cytosine + D-Ribose 5-phosphate (R00510, EC 3.2.2.10). Catalysed by pyrimidine/purine-5'-nucleotide nucleosidase: ppnN.
  Cytosine <=> Cytidine. Cytidine + Orthophosphate <=> Cytosine + alpha-D-Ribose 1-phosphate (R02296, EC 2.4.2.2). Catalysed by purine/pyrimidine-nucleoside phosphorylase: LN244_01440.
  CMP => Cytidine. CMP + H2O <=> Cytidine + Orthophosphate (R00511, EC 3.1.3.5). Catalysed by 5'/3'-nucleotidase: surE.
  CMP <=> CDP. ATP + CMP <=> ADP + CDP (R00512, EC 2.7.4.25). Catalysed by CMP/dCMP kinase: cmk (LN244_04265).
  dCMP => Deoxycytidine. dCMP + H2O <=> Deoxycytidine + Orthophosphate (R01664, EC 3.1.3.5). Catalysed by 5'/3'-nucleotidase: surE.
  dCMP <=> dCDP. ATP + dCMP <=> ADP + dCDP (R01665, EC 2.7.4.25). Catalysed by CMP/dCMP kinase: cmk.
  2'-Deoxy-5-hydroxymethylcytidine-5'-diphosphate => 2'-Deoxy-5-hydroxymethylcytidine-5'-triphosphate. 2'-Deoxy-5-hydroxymethylcytidine-5'-diphosphate + ATP <=> 2'-Deoxy-5-hydroxymethylcytidine-5'-triphosphate + ADP (R00139, EC 2.7.4.6). Catalysed by nucleoside-diphosphate kinase: ndk.
  dCTP => dUTP. dCTP + H2O <=> dUTP + Ammonia (R02325, EC 3.5.4.13). Catalysed by dCTP deaminase: dcd (LN244_06800).
  3'-UMP => Uridine. 3'-UMP + H2O <=> Uridine + Orthophosphate (R01877, EC 3.1.3.6). Catalysed by 5'/3'-nucleotidase: surE.
  3'-CMP => Cytidine. 3'-CMP + H2O <=> Cytidine + Orthophosphate (R02370, EC 3.1.3.6). Catalysed by 5'/3'-nucleotidase: surE.

Modules complete in this genome:
  Pyrimidine ribonucleotide biosynthesis, UMP => UDP/UTP,CDP/CTP (M00052)
  Deoxyribonucleotide biosynthesis, ADP/GDP/CDP/UDP => dATP/dGTP/dCTP/dUTP (M00053)
  Pyrimidine deoxyribonucleotide biosynthesis, UDP => dTTP (M00938)
